Protoporphyrin-IX biosynthesis in Sphingobacterium olei

Class: Porphyrin-containing compound metabolism. Proteins placed by automatic annotation (unreviewed entries).

Sub-pathway: 5-aminolevulinate from L-glutamyl-tRNA(Glu)
Step 1 of 2: glutamyl-tRNA reductase (EC 1.2.1.70). Genes: hemA (FAZ15_21150, A0A4U0NAC7)
  (S)-4-amino-5-oxopentanoate + tRNA(Glu) + NADP(+) = L-glutamyl-tRNA(Glu) + NADPH + H(+) [RHEA:12344]
Step 2 of 2: glutamate-1-semialdehyde 2,1-aminomutase (EC 5.4.3.8). Genes: hemL (FAZ15_21135, A0A4V5MLV5)
  (S)-4-amino-5-oxopentanoate = 5-aminolevulinate [RHEA:14265]

Sub-pathway: coproporphyrinogen-III from 5-aminolevulinate
Step 1 of 4: porphobilinogen synthase (EC 4.2.1.24). Genes: hemB (FAZ15_21140, A0A4U0NAE4)
  2 5-aminolevulinate = porphobilinogen + 2 H2O + H(+) [RHEA:24064]
Step 4 of 4: uroporphyrinogen decarboxylase (EC 4.1.1.37). Genes: hemE (FAZ15_09190, A0A4U0P2B8)
  uroporphyrinogen III + 4 H(+) = coproporphyrinogen III + 4 CO2 [RHEA:19865]

Sub-pathway: protoporphyrinogen-IX from coproporphyrinogen-III (AdoMet route)
Step 1 of 1: coproporphyrinogen dehydrogenase (EC 1.3.98.3). Genes: hemN (FAZ15_18600, A0A4U0NEG8)
  coproporphyrinogen III + 2 S-adenosyl-L-methionine = protoporphyrinogen IX + 2 5'-deoxyadenosine + 2 L-methionine + 2 CO2 [RHEA:15425]

Sub-pathway: protoporphyrin-IX from protoporphyrinogen-IX
Step 1 of 1. Genes: FAZ15_09195 (A0A4U0P2L4)
  protoporphyrinogen IX + 3 A = protoporphyrin IX + 3 AH2 [RHEA:62000]
